Protoheme biosynthesis in Aequorivita antarctica

Class: Porphyrin-containing compound metabolism. Proteins placed by automatic annotation (unreviewed entries).

Sub-pathway: protoheme from protoporphyrin-IX
Step 1 of 1: protoporphyrin ferrochelatase (EC 4.98.1.1); coproporphyrin ferrochelatase (EC 4.99.1.9). Genes: hemH (ESU54_01355, A0A5C6Z456)
  heme b + 2 H(+) = protoporphyrin IX + Fe(2+) [RHEA:22584]
  Fe-coproporphyrin III + 2 H(+) = coproporphyrin III + Fe(2+) [RHEA:49572]
